A KEGG organism pathway
Organism: Vanessa cardui (painted lady) (Eukaryotes > Animals > Insects > Lepidoptera)
Genes are placed on KEGG's reference pathway by orthology. The organism may not use every step.

## Reaction sequence 1
(1) Choline => Choline phosphate. ATP + Choline <=> ADP + Choline phosphate (R01021, EC 2.7.1.32). Catalysed by choline/ethanolamine kinase: LOC124541827 (124541827).
(2) Choline phosphate => CDP-choline. CTP + Choline phosphate <=> Diphosphate + CDP-choline (R01890, EC 2.7.7.15). Catalysed by choline-phosphate cytidylyltransferase: LOC124535445 (124535445).
(3) CDP-choline => Phosphatidylcholine. CDP-choline + 1,2-Diacyl-sn-glycerol <=> CMP + Phosphatidylcholine (R01321, EC 2.7.8.2). Catalysed by choline/ethanolamine phosphotransferase: bbc (124544502).

## Reaction sequence 2
(1) Ethanolamine => Ethanolamine phosphate. ATP + Ethanolamine <=> ADP + Ethanolamine phosphate (R01468, EC 2.7.1.82). Catalysed by ethanolamine kinase: eas (124544188); choline/ethanolamine kinase: LOC124541827.
(2) Ethanolamine phosphate => CDP-ethanolamine. CTP + Ethanolamine phosphate <=> Diphosphate + CDP-ethanolamine (R02038, EC 2.7.7.14). Catalysed by ethanolamine-phosphate cytidylyltransferase: Pect (124536358).
(3) CDP-ethanolamine => Phosphatidylethanolamine. CDP-ethanolamine + 1,2-Diacyl-sn-glycerol <=> CMP + Phosphatidylethanolamine (R02057, EC 2.7.8.1). Catalysed by ethanolaminephosphotransferase: 124532105, 124539988, 124540068; choline/ethanolamine phosphotransferase: bbc.

## Reaction sequence 3 (genes listed for only part of it)
(1) Phosphatidate => CDP-diacylglycerol. CTP + Phosphatidate <=> Diphosphate + CDP-diacylglycerol (R01799, EC 2.7.7.41). Catalysed by phosphatidate cytidylyltransferase: Cds (124530240).
(2) CDP-diacylglycerol => Phosphatidylserine. Reaction R01800. No gene is listed for this step.
(3) Phosphatidylserine => Phosphatidylethanolamine. Phosphatidylserine <=> Phosphatidylethanolamine + CO2 (R02055, EC 4.1.1.65). Catalysed by phosphatidylserine decarboxylase: Pisd (124542239).

## Further reactions
- Choline => Acetylcholine. Acetyl-CoA + Choline <=> CoA + Acetylcholine (R01023, EC 2.3.1.6). Catalysed by choline O-acetyltransferase: ChAT (124535216).
- Acetylcholine => Choline. Acetylcholine + H2O <=> Choline + Acetate (R01026, EC 3.1.1.7). Catalysed by acetylcholinesterase: ace2 (124532279), ace1 (124538744).
- Phosphatidylcholine => Phosphatidate. Phosphatidylcholine + H2O <=> Phosphatidate + Choline (R01310, EC 3.1.4.4). Catalysed by phospholipase D1/2: Pld (124544048); phospholipase D3/4: LOC124543777 (124543777).
- Phosphatidate => 1,2-Diacyl-sn-glycerol. Phosphatidate + H2O <=> 1,2-Diacyl-sn-glycerol + Orthophosphate (R02239, EC 3.1.3.4). Catalysed by phospholipid phosphatase: LOC124537288 (124537288), LOC124537297 (124537297), LOC124537371 (124537371), LOC124537464 (124537464), LOC124537471 (124537471), LOC124537609 (124537609); phosphatidate phosphatase LPIN: Lpin (124532370); diacylglycerol diphosphate phosphatase / phosphatidate phosphatase: LOC124541706 (124541706), 124543336.
- 1,2-Diacyl-sn-glycerol => Phosphatidate. ATP + 1,2-Diacyl-sn-glycerol <=> ADP + Phosphatidate (R02240, EC 2.7.1.107). Catalysed by diacylglycerol kinase (ATP): rdgA (124544060), Dgkepsilon (124530016), 124535095, 124540995, Dgk (124541199).
- Phosphatidylcholine => 1-Acyl-sn-glycero-3-phosphocholine. Phosphatidylcholine + H2O <=> 1-Acyl-sn-glycero-3-phosphocholine + Fatty acid (R01315, EC 3.1.1.4). Catalysed by secretory phospholipase A2: GXIVsPLA2 (124536757), LOC124533034 (124533034), LOC124535204 (124535204), LOC124541611 (124541611); phospholipase B1, membrane-associated: LOC124532596 (124532596); calcium-independent phospholipase A2: iPLA2-VIA (124536510).
- 1-Acyl-sn-glycero-3-phosphocholine => Phosphatidylcholine. Acyl-CoA + 1-Acyl-sn-glycero-3-phosphocholine <=> CoA + Phosphatidylcholine (R01318, EC 2.3.1.23). Catalysed by lysophosphatidylcholine acyltransferase / lyso-PAF acetyltransferase: LPCAT (124536332).
- 1-Acyl-sn-glycero-3-phosphocholine => sn-Glycero-3-phosphocholine. 1-Acyl-sn-glycero-3-phosphocholine + H2O <=> sn-Glycero-3-phosphocholine + Fatty acid (R02746, EC 3.1.1.5). Catalysed by lysophospholipase III: LOC124531367 (124531367); phospholipase B1, membrane-associated: LOC124532596; lysophospholipid hydrolase: sws (124542084).
- sn-Glycero-3-phosphocholine => sn-Glycerol 3-phosphate + Choline. sn-Glycero-3-phosphocholine + H2O <=> Choline + sn-Glycerol 3-phosphate (R01030, EC 3.1.4.2, 3.1.4.46). Catalysed by glycerophosphoryl diester phosphodiesterase: 124538681, 124540008; glycerophosphocholine phosphodiesterase GPCPD1: LOC124531381 (124531381).
- sn-Glycerol 3-phosphate <=> Glycerone phosphate. sn-Glycerol 3-phosphate + NAD+ <=> Glycerone phosphate + NADH + H+ (R00842, EC 1.1.1.8). Catalysed by glycerol-3-phosphate dehydrogenase (NAD+): Gpdh1 (124532276).
- Glycerone phosphate => Acylglycerone phosphate. Acyl-CoA + Glycerone phosphate <=> CoA + Acylglycerone phosphate (R01013, EC 2.3.1.42). Catalysed by glyceronephosphate O-acyltransferase: Dhap-at (124538525).
- 1-Acyl-sn-glycerol 3-phosphate => Phosphatidate. Phosphatidate + CoA <=> 1-Acyl-sn-glycerol 3-phosphate + Acyl-CoA (R02241, EC 2.3.1.51). Catalysed by lysophosphatidate acyltransferase: 124542432, Agpat1 (124538107), 124539997, 124536132, 124536142; lysocardiolipin and lysophospholipid acyltransferase: LOC124543832 (124543832); lysophospholipid acyltransferase 1/2: oys (124529689); lysophosphatidic acid acyltransferase / lysophosphatidylinositol acyltransferase: LOC124530280 (124530280).
- sn-Glycerol 3-phosphate <=> Glycerone phosphate. sn-Glycerol 3-phosphate + FAD <=> Glycerone phosphate + FADH2 (R00848, EC 1.1.5.3). Catalysed by glycerol-3-phosphate dehydrogenase: Gpo1 (124531021).
- sn-Glycerol 3-phosphate => 1-Acyl-sn-glycerol 3-phosphate. sn-Glycerol 3-phosphate + Acyl-CoA <=> 1-Acyl-sn-glycerol 3-phosphate + CoA (R00851, EC 2.3.1.15). Catalysed by glycerol-3-phosphate O-acyltransferase 1/2: mino (124539791); glycerol-3-phosphate O-acyltransferase 3/4: Gpat4 (124541465).
- Phosphatidylcholine => Phosphatidylserine. Phosphatidylcholine + L-Serine <=> Phosphatidylserine + Choline (R07377). Catalysed by phosphatidylserine synthase 1: l(3)77CDf (124531314).
- 2-Acyl-sn-glycero-3-phosphocholine => sn-Glycero-3-phosphocholine. 2-Acyl-sn-glycero-3-phosphocholine + H2O <=> sn-Glycero-3-phosphocholine + Fatty acid (R02747, EC 3.1.1.5). Catalysed by phospholipase B1, membrane-associated: LOC124532596; lysophospholipid hydrolase: sws.
- Phosphatidylethanolamine => Phosphatidate. Phosphatidylethanolamine + H2O <=> Ethanolamine + Phosphatidate (R02051, EC 3.1.4.4). Catalysed by phospholipase D1/2: Pld; phospholipase D3/4: LOC124543777.
- Ethanolamine phosphate => Acetaldehyde. Ethanolamine phosphate + H2O <=> Acetaldehyde + Ammonia + Orthophosphate (R00748, EC 4.2.3.2). Catalysed by ethanolamine-phosphate phospho-lyase: 124532379.
- Phosphatidylethanolamine => 1-Acyl-sn-glycero-3-phosphoethanolamine. Phosphatidylethanolamine + H2O <=> 1-Acyl-sn-glycero-3-phosphoethanolamine + Fatty acid (R02053, EC 3.1.1.4). Catalysed by secretory phospholipase A2: GXIVsPLA2, LOC124533034, LOC124535204, LOC124541611; phospholipase B1, membrane-associated: LOC124532596; calcium-independent phospholipase A2: iPLA2-VIA.
- 1-Acyl-sn-glycero-3-phosphoethanolamine => sn-Glycero-3-phosphoethanolamine. 1-Acyl-sn-glycero-3-phosphoethanolamine + H2O <=> Fatty acid + sn-Glycero-3-phosphoethanolamine (R03416, EC 3.1.1.5). Catalysed by phospholipase B1, membrane-associated: LOC124532596; lysophospholipid hydrolase: sws.
- sn-Glycero-3-phosphoethanolamine => Ethanolamine + sn-Glycerol 3-phosphate. sn-Glycero-3-phosphoethanolamine + H2O <=> Ethanolamine + sn-Glycerol 3-phosphate (R01470, EC 3.1.4.2, 3.1.4.46). Catalysed by glycerophosphoryl diester phosphodiesterase: 124538681, 124540008; glycerophosphocholine phosphodiesterase GPCPD1: LOC124531381.
- 1-Acyl-sn-glycero-3-phosphoethanolamine => Phosphatidylethanolamine. Phosphatidylethanolamine + CoA <=> 1-Acyl-sn-glycero-3-phosphoethanolamine + Acyl-CoA (R04480, EC 2.3.1.23). Catalysed by lysophospholipid acyltransferase 1/2: oys.
- 2-Acyl-sn-glycero-3-phosphoethanolamine => sn-Glycero-3-phosphoethanolamine. 2-Acyl-sn-glycero-3-phosphoethanolamine + H2O <=> Fatty acid + sn-Glycero-3-phosphoethanolamine (R03417, EC 3.1.1.5). Catalysed by phospholipase B1, membrane-associated: LOC124532596; lysophospholipid hydrolase: sws.
- CDP-diacylglycerol => Phosphatidylglycerophosphate. CDP-diacylglycerol + sn-Glycerol 3-phosphate <=> CMP + Phosphatidylglycerophosphate (R01801, EC 2.7.8.5). Catalysed by CDP-diacylglycerol---glycerol-3-phosphate 3-phosphatidyltransferase: PGS1 (124529585).
- CDP-diacylglycerol + Phosphatidylglycerol => Cardiolipin. Phosphatidylglycerol + CDP-diacylglycerol <=> Cardiolipin + CMP (R02030, EC 2.7.8.41). Catalysed by cardiolipin synthase (CMP-forming): CLS (124538254).
- Monolysocardiolipin => Cardiolipin. Acyl-CoA + Monolysocardiolipin <=> CoA + Cardiolipin (R09037, EC 2.3.1.-). Catalysed by monolysocardiolipin acyltransferase: Taz (124537509); lysocardiolipin and lysophospholipid acyltransferase: LOC124543832.
- CDP-diacylglycerol => 1-Phosphatidyl-D-myo-inositol. CDP-diacylglycerol + myo-Inositol <=> CMP + 1-Phosphatidyl-D-myo-inositol (R01802, EC 2.7.8.11). Catalysed by CDP-diacylglycerol--inositol 3-phosphatidyltransferase: Pis (124533193).
- 1-Acylglycerophosphoinositol => 1-Phosphatidyl-D-myo-inositol. Acyl-CoA + 1-Acylglycerophosphoinositol <=> CoA + 1-Phosphatidyl-D-myo-inositol (R09034, EC 2.3.1.-). Catalysed by lysocardiolipin and lysophospholipid acyltransferase: LOC124543832; lysophospholipid acyltransferase 7: frj (124529656), LOC124534374 (124534374); lysophosphatidic acid acyltransferase / lysophosphatidylinositol acyltransferase: LOC124530280.
- 1-Acyl-sn-glycero-3-phosphoserine => Phosphatidylserine. Acyl-CoA + 1-Acyl-sn-glycero-3-phosphoserine <=> CoA + Phosphatidylserine (R09035, EC 2.3.1.-). Catalysed by lysophospholipid acyltransferase 1/2: oys.
- 1-Acyl-sn-glycero-3-phosphoglycerol => Phosphatidylglycerol. Acyl-CoA + 1-Acyl-sn-glycero-3-phosphoglycerol <=> CoA + Phosphatidylglycerol (R09036, EC 2.3.1.-). Catalysed by lysophosphatidylcholine acyltransferase / lyso-PAF acetyltransferase: LPCAT; lysocardiolipin and lysophospholipid acyltransferase: LOC124543832.

The pathway described above: Glycerophospholipid metabolism - Vanessa cardui (painted lady)
KEGG pathway vcd00564
Class: Metabolism > Lipid metabolism

## Modules complete in this genome
- Phosphatidylcholine (PC) biosynthesis, choline => PC (M00090)
- Phosphatidylethanolamine (PE) biosynthesis, ethanolamine => PE (M00092)
